A KEGG organism pathway
Organism: Rhizobium sp. Kim5 (Prokaryotes > Bacteria > Alphaproteobacteria > Rhizobium)
Projected from a reference pathway through KEGG orthologs, so not all of it need apply to this organism.

## Reactions
  (2E)-5-Methylhexa-2,4-dienoyl-CoA => 3-Hydroxy-5-methylhex-4-enoyl-CoA. (2E)-5-Methylhexa-2,4-dienoyl-CoA + H2O <=> 3-Hydroxy-5-methylhex-4-enoyl-CoA (R08093, EC 4.2.1.17). Catalysed by enoyl-CoA hydratase: fadB (Kim5_CH00375); 3-hydroxyacyl-CoA dehydrogenase / enoyl-CoA hydratase / 3-hydroxybutyryl-CoA epimerase: fadJ (Kim5_CH00593).
  3-Hydroxy-5-methylhex-4-enoyl-CoA => 5-Methyl-3-oxo-4-hexenoyl-CoA. 3-Hydroxy-5-methylhex-4-enoyl-CoA + NAD+ <=> 5-Methyl-3-oxo-4-hexenoyl-CoA + NADH + H+ (R08094, EC 1.1.1.35). Catalysed by 3-hydroxyacyl-CoA dehydrogenase / enoyl-CoA hydratase / 3-hydroxybutyryl-CoA epimerase: fadJ.
  cis-2-Methyl-5-isopropylhexa-2,5-dienoyl-CoA => 3-Hydroxy-2,6-dimethyl-5-methylene-heptanoyl-CoA. cis-2-Methyl-5-isopropylhexa-2,5-dienoyl-CoA + H2O <=> 3-Hydroxy-2,6-dimethyl-5-methylene-heptanoyl-CoA (R06411, EC 4.2.1.17). Catalysed by enoyl-CoA hydratase: fadB; 3-hydroxyacyl-CoA dehydrogenase / enoyl-CoA hydratase / 3-hydroxybutyryl-CoA epimerase: fadJ.
  trans-2-Methyl-5-isopropylhexa-2,5-dienoyl-CoA => 3-Hydroxy-2,6-dimethyl-5-methylene-heptanoyl-CoA. trans-2-Methyl-5-isopropylhexa-2,5-dienoyl-CoA + H2O <=> 3-Hydroxy-2,6-dimethyl-5-methylene-heptanoyl-CoA (R06412, EC 4.2.1.17). Catalysed by enoyl-CoA hydratase: fadB; 3-hydroxyacyl-CoA dehydrogenase / enoyl-CoA hydratase / 3-hydroxybutyryl-CoA epimerase: fadJ.

Name of this pathway: Pinene, camphor and geraniol degradation - Rhizobium sp. Kim5
KEGG pathway rhk00907
Class: Metabolism > Metabolism of terpenoids and polyketides
